Pathway: Tryptophan metabolism - Nitrobacter sp. CN101
KEGG pathway nitr00380
Organism: Nitrobacter sp. CN101
The steps and any description are KEGG's general ones. This genome's genes are matched to them by orthology.
Only part of this genome's gene assignments is listed here.
Class: Metabolism > Amino acid metabolism

Reactions
  2-Oxoadipate => Glutaryl-CoA. 2-Oxoadipate + CoA + NAD+ <=> Glutaryl-CoA + CO2 + NADH + H+ (R01933, EC 1.2.1.-). Catalysed by dihydrolipoyl dehydrogenase: lpdA_1 (NvuCN101_05720), lpdA_2 (NvuCN101_23870).
